# Pentose and glucuronate interconversions - Mycolicibacterium vaccae
KEGG pathway mvq00040
Organism: Mycolicibacterium vaccae (Prokaryotes > Bacteria > Actinomycetota > Mycolicibacterium)
Genes are placed on KEGG's reference pathway by orthology. The organism may not use every step.
Class: Metabolism > Carbohydrate metabolism

Reactions
- UDP-glucose <=> UDP-glucuronate. UDP-glucose + H2O + 2 NAD+ <=> UDP-glucuronate + 2 NADH + 2 H+ (R00286, EC 1.1.1.22). Catalysed by UDPglucose 6-dehydrogenase: udg (MYVA_0801).
- Xylitol <=> D-Xylulose. Xylitol + NAD+ <=> D-Xylulose + NADH + H+ (R01896, EC 1.1.1.14). Catalysed by L-iditol 2-dehydrogenase: MYVA_1612, MYVA_5509, MYVA_2158, MYVA_3206.
- D-Xylulose <=> D-Xylulose 5-phosphate. ATP + D-Xylulose <=> ADP + D-Xylulose 5-phosphate (R01639, EC 2.7.1.17). Catalysed by xylulokinase: MYVA_2532, MYVA_3236, xylB (MYVA_5207), MYVA_5898.
- D-Glucose 1-phosphate => UDP-glucose. UTP + D-Glucose 1-phosphate <=> Diphosphate + UDP-glucose (R00289, EC 2.7.7.9). Catalysed by UTP--glucose-1-phosphate uridylyltransferase: MYVA_4651.
- L-Xylulose <=> L-Xylulose 1-phosphate. ATP + L-Xylulose <=> ADP + L-Xylulose 1-phosphate (R01902, EC 2.7.1.5). Catalysed by rhamnulokinase: rhaB (MYVA_0914).
- L-Xylulose <=> L-Lyxose (R01906, EC 5.3.1.-). Catalysed by L-rhamnose isomerase / sugar isomerase: rhaI (MYVA_0916).
- 2,5-Dioxopentanoate => 2-Oxoglutarate. 2,5-Dioxopentanoate + NAD+ + H2O <=> 2-Oxoglutarate + NADH + H+ (R11768, EC 1.2.1.-). Catalysed by alpha-ketoglutaric semialdehyde dehydrogenase: MYVA_1136, MYVA_1690.
- D-Xylose <=> D-Xylulose (R01432, EC 5.3.1.5). Catalysed by xylose isomerase: xylA (MYVA_5205).
- D-Ribulose 5-phosphate <=> D-Xylulose 5-phosphate (R01529, EC 5.1.3.1). Catalysed by ribulose-phosphate 3-epimerase: MYVA_2590.
- D-Ribulose <=> D-Ribulose 5-phosphate. ATP + D-Ribulose <=> ADP + D-Ribulose 5-phosphate (R01526, EC 2.7.1.16). Catalysed by L-ribulokinase: araB (MYVA_2113).
- L-Arabinose <=> L-Ribulose (R01761, EC 5.3.1.4). Catalysed by L-arabinose isomerase: araA (MYVA_2122).
- L-Ribulose <=> L-Ribulose 5-phosphate. ATP + L-Ribulose <=> ADP + L-Ribulose 5-phosphate (R02439, EC 2.7.1.16). Catalysed by L-ribulokinase: araB.
- L-Ribulose 5-phosphate <=> D-Xylulose 5-phosphate (R05850, EC 5.1.3.4). Catalysed by L-ribulose-5-phosphate 4-epimerase: araD (MYVA_2112).

Compounds on the reference map, across all species
Pyruvate; 2-Oxoglutarate; UDP-glucose; D-Glucose 1-phosphate; Glycerone phosphate; Glycerol; UDP-glucuronate; D-Xylose; D-Glucuronate; D-Ribulose 5-phosphate; 2-Dehydro-3-deoxy-D-gluconate; D-Arabinose; D-Xylulose 5-phosphate; L-Arabinose; Glycolaldehyde; D-Ribulose; D-Xylulose; L-Xylulose; D-Galacturonate; Xylitol; 2,5-Dioxopentanoate; Pectate; Ribitol; D-Lyxose; D-Xylonate; L-Ribulose; D-Mannonate; L-Arabitol; D-Tagaturonate; 3-Dehydro-L-gulonate; Pectin; CDP-ribitol; L-Gulonate; D-Altronate; D-Fructuronate; D-Ribitol 5-phosphate; L-Ribulose 5-phosphate; L-Lyxose; D-Arabitol; D-Xylonolactone; Digalacturonate; L-Glyceraldehyde; D-Xylono-1,4-lactone; beta-D-Glucuronoside; L-Xylulose 5-phosphate; 2-Dehydro-3-deoxy-D-xylonate; 5-Dehydro-4-deoxy-D-glucuronate; (4S)-4,6-Dihydroxy-2,5-dioxohexanoate; (4R,5S)-4,5,6-Trihydroxy-2,3-dioxohexanoate; D-Glucuronate 1-phosphate; L-Xylonate; L-Lyxonate; 4-(4-Deoxy-alpha-D-gluc-4-enuronosyl)-D-galacturonate; L-Xylulose 1-phosphate; 3-Dehydro-L-gulonate 6-phosphate; L-Galactonate; 2-Dehydro-3-deoxy-L-galactonate; D-Ribulose 1-phosphate; 4-Deoxy-L-threo-hex-4-enopyranuronate

Related pathways
- Glycolysis / Gluconeogenesis; Citrate cycle (TCA cycle); Pentose phosphate pathway; Galactose metabolism; Ascorbate and aldarate metabolism; Starch and sucrose metabolism; Amino sugar and nucleotide sugar metabolism; Glycerolipid metabolism; Inositol phosphate metabolism; Riboflavin metabolism
